One subsystem of EMBL GEMs Polynucleobacter asymbioticus QLW P1DMWA 1, a genome-scale metabolic model of Polynucleobacter asymbioticus QLW P1DMWA 1: 10 reactions and 15 genes.
The model file names no subsystems; reactions are grouped by the subsystem or pathway that their identifiers have in BiGG, VMH, KEGG or MetaCyc, so a group may be only a fragment of its pathway.

reaction | equation | compartment | EC | gene rule | PMID
Alanyl aminopeptidase (cys-gly) | Cys-Gly + H2O => L-Cysteine + Glycine | cytosol | 3.4.13.18 | WP_011902466.1 or WP_011902511.1 or WP_011903330.1 | -
Cysteine desulfurase | L-Cysteine => L-Alanine + Sulfur | cytosol | - | WP_011903330.1 | -
Sulfate adenyltransferase | ATP + GTP + H2O + Sulfate => Adenosine 5'-phosphosulfate + GDP + Phosphate + Diphosphate | cytosol | 2.7.7.4 | WP_011901887.1 or (WP_011903319.1 and WP_011903320.1) | -
Adenylyl-sulfate kinase | Adenosine 5'-phosphosulfate + ATP => ADP + H+ + 3'-Phosphoadenylyl sulfate | cytosol | 2.7.1.25 | WP_011902179.1 or WP_011902940.1 or WP_011903242.1 or (WP_011903319.1 and WP_011903320.1) | -
Phosphoadenylyl-sulfate reductase (thioredoxin) | 3'-Phosphoadenylyl sulfate + Reduced thioredoxin => 2 H+ + Adenosine 3',5'-bisphosphate + Sulfite + Oxidized thioredoxin | cytosol | 1.8.4.8 | WP_011903146.1 | -
3',5'-bisphosphate nucleotidase | H2O + Adenosine 3',5'-bisphosphate => AMP + Phosphate | cytosol | 3.1.3.7 | - | -
Phosphoadenylyl-sulfate reductase (glutaredoxin) | Glutaredoxin (reduced) + 3'-Phosphoadenylyl sulfate => Glutaredoxin (oxidized) + 2 H+ + Adenosine 3',5'-bisphosphate + Sulfite | cytosol | 1.8.4.8 | WP_011901980.1 or WP_011903781.1 | -
Serine O-acetyltransferase | Acetyl-CoA + L-Serine <=> O-Acetyl-L-serine + Coenzyme A | cytosol | 2.3.1.30 | WP_011902695.1 | -
Cysteine synthase | O-Acetyl-L-serine + Hydrogen sulfide => Acetate + L-Cysteine + H+ | cytosol | 2.5.1.65 | WP_011902353.1 or WP_011903313.1 | -
O-acetyl-L-serine sulfhydrylase | O-Acetyl-L-serine + Thiosulfate => Acetate + S-Sulfo-L-cysteine | cytosol | 2.5.1.47 | WP_011902353.1 | -

Genes: WP_011902179.1, WP_011902940.1, WP_011903242.1, WP_011903319.1, WP_011903320.1, WP_011902466.1, WP_011902511.1, WP_011903330.1, WP_011902353.1, WP_011903313.1, WP_011903146.1, WP_011901980.1, WP_011903781.1, WP_011901887.1, WP_011902695.1

Subsystem: Cysteine Metabolism